Organism: Flexivirga aerilata. Proteins placed by automatic annotation (unreviewed entries).

Sub-pathway: 1-deoxy-D-xylulose 5-phosphate from D-glyceraldehyde 3-phosphate and pyruvate
Step 1 of 1: 1-deoxy-D-xylulose-5-phosphate synthase (EC 2.2.1.7). Genes: dxs (HJ588_04100, A0A849AEY1), dxs (HJ588_11510, A0A849AHM9)
  D-glyceraldehyde 3-phosphate + pyruvate + H(+) = 1-deoxy-D-xylulose 5-phosphate + CO2 [RHEA:12605]

Pathway: 1-deoxy-D-xylulose 5-phosphate biosynthesis (metabolic intermediate biosynthesis) in Flexivirga aerilata.
